One subsystem of EMBL GEMs Flexibacter flexilis DSM 6793, a genome-scale metabolic model of Flexibacter flexilis DSM 6793: 21 reactions and 20 genes.
The model file names no subsystems; reactions are grouped by the subsystem or pathway that their identifiers have in BiGG, VMH, KEGG or MetaCyc, so a group may be only a fragment of its pathway.

- N2-Acetyl-L-ornithine + H2O → Acetate + Ornithine in the cytosol. Acetylornithine deacetylase (EC 3.5.1.16), encoded by WP_091507903.1.
- Carbamoyl phosphate + Ornithine ⇌ L-Citrulline + H+ + Phosphate in the cytosol. Ornithine carbamoyltransferase (EC 2.1.3.3), encoded by WP_091507910.1.
- L-Aspartate + ATP + L-Citrulline → AMP + N(omega)-(L-Arginino)succinate + H+ + Diphosphate in the cytosol. Argininosuccinate synthase (EC 6.3.4.5), encoded by WP_091507900.1 or WP_091507922.1.
- N(omega)-(L-Arginino)succinate ⇌ L-Arginine + Fumarate in the cytosol. Argininosuccinate lyase (EC 4.3.2.1), encoded by WP_091507900.1.
- L-Arginine + H+ → Agmatine + CO2 in the cytosol. Arginine decarboxylase (EC 4.1.1.19), encoded by WP_091515373.1.
- 2-Oxoglutarate + Ornithine → L-Glutamate + L-Glutamate 5-semialdehyde in the cytosol. Ornithine transaminase (EC 2.6.1.13), encoded by WP_091507914.1 or WP_091510416.1 or WP_091512100.1.
- L-Glutamate 5-semialdehyde → 1-Pyrroline-5-carboxylate + H+ + H2O in the cytosol. L-glutamate 5-semialdehyde dehydratase (spontaneous), spontaneous (no gene).
- 1-Pyrroline-5-carboxylate + 2 H2O + Nicotinamide adenine dinucleotide → L-Glutamate + H+ + Nicotinamide adenine dinucleotide - reduced in the cytosol. 1-pyrroline-5-carboxylate dehydrogenase (EC 1.5.1.12), encoded by WP_091507243.1 or WP_091508001.1.
- Acetyl-CoA + L-Glutamate → N-Acetyl-L-glutamate + Coenzyme A + H+ in the cytosol. N-acetylglutamate synthase (EC 2.3.1.1), encoded by WP_091508804.1.
- N-Acetyl-L-glutamate + ATP → N-Acetyl-L-glutamyl 5-phosphate + ADP in the cytosol. Acetylglutamate kinase (EC 2.7.2.8), encoded by WP_091507906.1.
- N-Acetyl-L-glutamate 5-semialdehyde + Nicotinamide adenine dinucleotide phosphate + Phosphate ⇌ N-Acetyl-L-glutamyl 5-phosphate + H+ + Nicotinamide adenine dinucleotide phosphate - reduced in the cytosol. N-acetyl-g-glutamyl-phosphate reductase (EC 1.2.1.38), encoded by WP_091507918.1.
- N2-Acetyl-L-ornithine + 2-Oxoglutarate ⇌ N-Acetyl-L-glutamate 5-semialdehyde + L-Glutamate in the cytosol. Acetylornithine transaminase (EC 2.6.1.11), encoded by WP_091507914.1.
- N-Acetyl-L-glutamate 5-semialdehyde + H2O → Acetate + L-Glutamate 5-semialdehyde in the cytosol. N-acetylornithine deacetylase, encoded by WP_091507903.1.
- 1-Pyrroline-5-carboxylate + 2 H+ + Nicotinamide adenine dinucleotide phosphate - reduced → Nicotinamide adenine dinucleotide phosphate + L-Proline in the cytosol. Pyrroline-5-carboxylate reductase (EC 1.5.1.2), encoded by WP_091511599.1.
- Flavin adenine dinucleotide oxidized + L-Proline → 1-Pyrroline-5-carboxylate + Flavin adenine dinucleotide reduced + H+ in the cytosol. Proline dehydrogenase (EC 1.5.99.8), encoded by WP_091507243.1.
- 2 ATP + L-Glutamine + H2O + Bicarbonate → 2 ADP + Carbamoyl phosphate + L-Glutamate + 2 H+ + Phosphate in the cytosol. Carbamoyl-phosphate synthase (glutamine-hydrolysing) (EC 6.3.5.5), encoded by WP_091513134.1 or WP_091514720.1 or (WP_091513134.1 and WP_091514720.1).
- 2-Oxoglutarate + Putrescine → 4-Aminobutanal + L-Glutamate in the cytosol. Putrescine Transaminase (EC 2.6.1.82), encoded by WP_091512100.1.
- 4-Aminobutanal + H2O + Nicotinamide adenine dinucleotide → 4-Aminobutanoate + 2 H+ + Nicotinamide adenine dinucleotide - reduced in the cytosol. Aminobutyraldehyde dehydrogenase (EC 1.2.1.3), encoded by WP_091515257.1.
- 4-Aminobutanoate + 2-Oxoglutarate → L-Glutamate + Succinic semialdehyde in the cytosol. 4-aminobutyrate transaminase (EC 2.6.1.19), encoded by WP_091509330.1.
- H2O + Nicotinamide adenine dinucleotide + Succinic semialdehyde → 2 H+ + Nicotinamide adenine dinucleotide - reduced + Succinate in the cytosol. Succinate-semialdehyde dehydrogenase (NAD) (EC 1.2.1.24), encoded by WP_091505739.1.
- H2O + Nicotinamide adenine dinucleotide phosphate + Succinic semialdehyde → 2 H+ + Nicotinamide adenine dinucleotide phosphate - reduced + Succinate in the cytosol. Succinate-semialdehyde dehydrogenase (NADP) (EC 1.2.1.79), encoded by WP_091505739.1 or WP_091507314.1.

Subsystem: Arginine and proline metabolism